# Arginine and proline metabolism - Trichothermofontia sichuanensis
KEGG pathway tsz00330
Organism: Trichothermofontia sichuanensis (Prokaryotes > Bacteria > Cyanobacteriota > Trichothermofontia)
The steps and any description are KEGG's general ones. This genome's genes are matched to them by orthology.
Class: Metabolism > Amino acid metabolism

[Proline biosynthesis, glutamate => proline (module M00015, complete in this genome)]
1) L-Glutamate => L-Glutamyl 5-phosphate. ATP + L-Glutamate <=> ADP + L-Glutamyl 5-phosphate (R00239, EC 2.7.2.11). Catalysed by glutamate 5-kinase: proB (OOK60_03225).
2) L-Glutamyl 5-phosphate => L-Glutamate 5-semialdehyde. L-Glutamate 5-semialdehyde + Orthophosphate + NADP+ <=> L-Glutamyl 5-phosphate + NADPH + H+ (R03313, EC 1.2.1.41). Catalysed by glutamate-5-semialdehyde dehydrogenase: OOK60_07390, OOK60_13680.
3) L-Glutamate 5-semialdehyde <=> (S)-1-Pyrroline-5-carboxylate. L-Glutamate 5-semialdehyde <=> (S)-1-Pyrroline-5-carboxylate + H2O (R03314). Non-enzymatic.
4) (S)-1-Pyrroline-5-carboxylate <=> L-Proline. L-Proline + NADP+ <=> (S)-1-Pyrroline-5-carboxylate + NADPH + H+ (R01251, EC 1.5.1.2). Catalysed by pyrroline-5-carboxylate reductase: proC (OOK60_10680).

[Proline degradation, proline => glutamate (module M00970, complete in this genome)]
1) L-Proline => (S)-1-Pyrroline-5-carboxylate. L-Proline + Quinone <=> (S)-1-Pyrroline-5-carboxylate + Hydroquinone (R01253, EC 1.5.5.2). Catalysed by RHH-type transcriptional regulator, proline utilization regulon repressor / proline dehydrogenase / delta 1-pyrroline-5-carboxylate dehydrogenase: pruA (OOK60_09260).
2) (S)-1-Pyrroline-5-carboxylate <=> L-Glutamate 5-semialdehyde. L-Glutamate 5-semialdehyde <=> (S)-1-Pyrroline-5-carboxylate + H2O (R03314). Non-enzymatic.
3) L-Glutamate 5-semialdehyde => L-Glutamate. L-Glutamate 5-semialdehyde + NADP+ + H2O <=> L-Glutamate + NADPH + H+ (R13148, EC 1.2.1.88). Catalysed by RHH-type transcriptional regulator, proline utilization regulon repressor / proline dehydrogenase / delta 1-pyrroline-5-carboxylate dehydrogenase: pruA.

[Polyamine biosynthesis, arginine => agmatine => putrescine => spermidine (module M00133, partly present)]
1) L-Arginine => Agmatine. L-Arginine <=> Agmatine + CO2 (R00566, EC 4.1.1.19). Catalysed by arginine decarboxylase: speA (OOK60_12240).
2) Agmatine => Putrescine. Agmatine + H2O <=> Putrescine + Urea (R01157, EC 3.5.3.11). Catalysed by agmatinase: OOK60_18180.
3) New starting compound: S-Adenosyl-L-methionine => S-Adenosylmethioninamine. Reaction R00178. No gene is listed for this step.
4) S-Adenosylmethioninamine + Putrescine => Spermidine. Reaction R01920. No gene is listed for this step.

[Further reactions]
* N4-Acetylaminobutanal => 4-Acetamidobutanoate. N4-Acetylaminobutanal + NAD+ + H2O <=> 4-Acetamidobutanoate + NADH + H+ (R05050, EC 1.2.1.3). Catalysed by aldehyde dehydrogenase (NAD+): OOK60_11055.
* (S)-1-Pyrroline-5-carboxylate <=> L-Proline. L-Proline + NAD+ <=> (S)-1-Pyrroline-5-carboxylate + NADH + H+ (R01248, EC 1.5.1.2). Catalysed by pyrroline-5-carboxylate reductase: proC.
* L-Arginine => L-Ornithine. L-Arginine + 2 H2O <=> L-Ornithine + CO2 + 2 Ammonia (R13308, EC 3.5.3.27). Catalysed by arginine dihydrolase / ornithine cyclodeaminase: OOK60_15505.
* 4-Guanidinobutanamide => 4-Guanidinobutanoate. 4-Guanidinobutanamide + H2O <=> 4-Guanidinobutanoate + Ammonia (R03180, EC 3.5.1.4). Catalysed by amidase: OOK60_06740.
* 4-Aminobutyraldehyde => 4-Aminobutanoate. 4-Aminobutyraldehyde + NADP+ + H2O <=> 4-Aminobutanoate + NADPH + H+ (R01986, EC 1.2.1.3). Catalysed by aldehyde dehydrogenase (NAD+): OOK60_11055.
* 4-Aminobutyraldehyde => 4-Aminobutanoate. 4-Aminobutyraldehyde + NAD+ + H2O <=> 4-Aminobutanoate + NADH + H+ (R02549, EC 1.2.1.3). Catalysed by aldehyde dehydrogenase (NAD+): OOK60_11055.
* Creatinine <=> Creatine. Creatinine + H2O <=> Creatine (R01884, EC 3.5.2.10). Catalysed by creatinine amidohydrolase: OOK60_14880.
* Creatinine => N-Methylhydantoin. Creatinine + H2O <=> N-Methylhydantoin + Ammonia (R02922, EC 3.5.4.21). Catalysed by cytosine/creatinine deaminase: codA (OOK60_04120), OOK60_16875.
* L-Glutamate 5-semialdehyde => L-Glutamate. L-Glutamate 5-semialdehyde + NAD+ + H2O <=> L-Glutamate + NADH + H+ (R00245, EC 1.2.1.88). Catalysed by RHH-type transcriptional regulator, proline utilization regulon repressor / proline dehydrogenase / delta 1-pyrroline-5-carboxylate dehydrogenase: pruA.
* (S)-1-Pyrroline-5-carboxylate => L-Glutamate. (S)-1-Pyrroline-5-carboxylate + NAD+ + 2 H2O <=> L-Glutamate + NADH + H+ (R00707, EC 1.2.1.88). Catalysed by RHH-type transcriptional regulator, proline utilization regulon repressor / proline dehydrogenase / delta 1-pyrroline-5-carboxylate dehydrogenase: pruA.
* L-1-Pyrroline-3-hydroxy-5-carboxylate => Hydroxyproline. Hydroxyproline + NAD+ <=> L-1-Pyrroline-3-hydroxy-5-carboxylate + NADH + H+ (R03291, EC 1.5.1.2). Catalysed by pyrroline-5-carboxylate reductase: proC.
* L-1-Pyrroline-3-hydroxy-5-carboxylate => Hydroxyproline. Hydroxyproline + NADP+ <=> L-1-Pyrroline-3-hydroxy-5-carboxylate + NADPH + H+ (R03293, EC 1.5.1.2). Catalysed by pyrroline-5-carboxylate reductase: proC.
* L-4-Hydroxyglutamate semialdehyde => L-erythro-4-Hydroxyglutamate. L-erythro-4-Hydroxyglutamate + NADH + H+ <=> L-4-Hydroxyglutamate semialdehyde + NAD+ + H2O (R05051, EC 1.2.1.88). Catalysed by RHH-type transcriptional regulator, proline utilization regulon repressor / proline dehydrogenase / delta 1-pyrroline-5-carboxylate dehydrogenase: pruA.
* L-erythro-4-Hydroxyglutamate => (4R)-4-Hydroxy-2-oxoglutarate. L-erythro-4-Hydroxyglutamate + 2-Oxoglutarate <=> (4R)-4-Hydroxy-2-oxoglutarate + L-Glutamate (R05052, EC 2.6.1.1). Catalysed by aspartate aminotransferase: OOK60_04265.
* L-1-Pyrroline-3-hydroxy-5-carboxylate => L-erythro-4-Hydroxyglutamate. L-1-Pyrroline-3-hydroxy-5-carboxylate + NAD+ + 2 H2O <=> L-erythro-4-Hydroxyglutamate + NADH + H+ (R04444, EC 1.2.1.88). Catalysed by RHH-type transcriptional regulator, proline utilization regulon repressor / proline dehydrogenase / delta 1-pyrroline-5-carboxylate dehydrogenase: pruA.
* L-1-Pyrroline-3-hydroxy-5-carboxylate => L-erythro-4-Hydroxyglutamate. L-1-Pyrroline-3-hydroxy-5-carboxylate + NADP+ + 2 H2O <=> L-erythro-4-Hydroxyglutamate + NADPH + H+ (R04445, EC 1.2.1.88). Catalysed by RHH-type transcriptional regulator, proline utilization regulon repressor / proline dehydrogenase / delta 1-pyrroline-5-carboxylate dehydrogenase: pruA.
* L-Ornithine <=> L-Proline. L-Ornithine <=> L-Proline + Ammonia (R00671, EC 4.3.1.12). Catalysed by arginine dihydrolase / ornithine cyclodeaminase: OOK60_15505.
* Peptide => L-Proline. Peptide + H2O <=> L-Proline + Peptide (R00135, EC 3.4.11.5). Catalysed by proline iminopeptidase: pip (OOK60_05830).

[Modules complete in this genome]
* Proline biosynthesis, glutamate => proline (M00015)
* Proline degradation, proline => glutamate (M00970)
